Organism: Mesonia hippocampi. Proteins placed by automatic annotation (unreviewed entries).

Sub-pathway: (S)-tetrahydrodipicolinate from L-aspartate
Step 1 of 4: aspartate kinase (EC 2.7.2.4). Genes: GGR32_000522 (A0A840EJB3), GGR32_001636 (A0A840EMK3)
  L-aspartate + ATP = 4-phospho-L-aspartate + ADP [RHEA:23776]
Step 2 of 4: aspartate-semialdehyde dehydrogenase (EC 1.2.1.11). Genes: asd (GGR32_000779, A0A840EN24)
  L-aspartate 4-semialdehyde + phosphate + NADP(+) = 4-phospho-L-aspartate + NADPH + H(+) [RHEA:24284]
Step 3 of 4: 4-hydroxy-tetrahydrodipicolinate synthase (EC 4.3.3.7). Genes: dapA (GGR32_002020, A0A840F0B6)
  L-aspartate 4-semialdehyde + pyruvate = (2S,4S)-4-hydroxy-2,3,4,5-tetrahydrodipicolinate + H2O + H(+) [RHEA:34171]
Step 4 of 4: 4-hydroxy-tetrahydrodipicolinate reductase (EC 1.17.1.8). Genes: dapB (GGR32_001889, A0A840EXM6)
  (S)-2,3,4,5-tetrahydrodipicolinate + NADP(+) + H2O = (2S,4S)-4-hydroxy-2,3,4,5-tetrahydrodipicolinate + NADPH + H(+) [RHEA:35331]
  (S)-2,3,4,5-tetrahydrodipicolinate + NAD(+) + H2O = (2S,4S)-4-hydroxy-2,3,4,5-tetrahydrodipicolinate + NADH + H(+) [RHEA:35323]

Sub-pathway: DL-2,6-diaminopimelate from LL-2,6-diaminopimelate
Step 1 of 1: diaminopimelate epimerase (EC 5.1.1.7). Genes: dapF (GGR32_000045, A0A840EMB3)
  (2S,6S)-2,6-diaminopimelate = meso-2,6-diaminopimelate [RHEA:15393]

Sub-pathway: L-lysine from DL-2,6-diaminopimelate
Step 1 of 1: diaminopimelate decarboxylase (EC 4.1.1.20). Genes: lysA (GGR32_001989, A0A840ET23)
  meso-2,6-diaminopimelate + H(+) = L-lysine + CO2 [RHEA:15101]

Pathway: L-lysine biosynthesis via DAP pathway (amino-acid biosynthesis) in Mesonia hippocampi.
